Protein sumoylation in Lomentospora prolificans

Class: Protein modification. Proteins placed by automatic annotation (unreviewed entries).

Other members. Genes: jhhlp_005619 (A0A2N3N3N9), jhhlp_003146 (A0A2N3NG17), jhhlp_001183 (A0A2N3NHE3)
